One subsystem of AGORA2 Paraclostridium bifermentans MGYG HGUT 00024, a genome-scale metabolic model of Paraclostridium bifermentans MGYG HGUT 00024, version 2.01: 10 reactions and 12 genes.
Reactions are grouped by the subsystem they have in other AGORA2 strains.

1. 4-Hydroxybutanoate:NAD+ oxidoreductase, EC 1.1.1.61
   4-Hydroxybutanoate + NAD+ <-> H+ + NADH + Succinic semialdehyde  (cytoplasm)
   Genes: Paraclostridium_bifermentans_MGYG_HGUT_00024__.RAST.CDS.1116
   MetaNetX MNXR5495

2. acetyl-CoA: 4-hydroxybutanoate CoA transferase, EC 2.8.3.-
   4-Hydroxybutanoate + Acetyl-CoA <-> 4-Hydroxybutyryl-CoA + Acetate  (cytoplasm)
   Genes: Paraclostridium_bifermentans_MGYG_HGUT_00024__.RAST.CDS.1118
   MetaNetX MNXR16028

3. 3-hydroxybutyryl-CoA dehydratase, EC 4.2.1.55
   4-Hydroxybutyryl-CoA <-> 3-Butenoyl-CoA + H2O  (cytoplasm)
   Genes: Paraclostridium_bifermentans_MGYG_HGUT_00024__.RAST.CDS.1119
   MetaNetX MNXR9004

4. Vinylacetyl-CoA delta3-delta2-isomerase, EC 5.3.3.3
   3-Butenoyl-CoA <-> crotonoyl-CoA(4-)  (cytoplasm)
   Genes: Paraclostridium_bifermentans_MGYG_HGUT_00024__.RAST.CDS.1119
   MetaNetX MNXR6253

5. acyl-CoA dehydrogenase (butanoyl-CoA), EC 1.3.8.1
   crotonoyl-CoA(4-) + H+ + NADH <-> Butanoyl-CoA + NAD+  (cytoplasm)
   Genes: Paraclostridium_bifermentans_MGYG_HGUT_00024__.RAST.CDS.1516 or Paraclostridium_bifermentans_MGYG_HGUT_00024__.RAST.CDS.2615
   MetaNetX MNXR410

6. butyrate---acetoacetate CoA-transferase, EC 2.8.3.9
   Acetoacetate + Butanoyl-CoA <-> Acetoacetyl-CoA + Butyrate  (cytoplasm)
   Genes: Paraclostridium_bifermentans_MGYG_HGUT_00024__.RAST.CDS.1511 or Paraclostridium_bifermentans_MGYG_HGUT_00024__.RAST.CDS.1510
   MetaNetX MNXR8348

7. Butyrate kinase, reversible, EC 2.7.2.7
   ATP + Butyrate <-> ADP + Butanoyl phosphate  (cytoplasm)
   Genes: Paraclostridium_bifermentans_MGYG_HGUT_00024__.RAST.CDS.221 or Paraclostridium_bifermentans_MGYG_HGUT_00024__.RAST.CDS.2352
   MetaNetX MNXR6040

8. Phosphate butyryltransferase (EC 2.3.1.19)
   Butanoyl-CoA + phosphate <-> Butanoyl phosphate + CoA  (cytoplasm)
   Genes: Paraclostridium_bifermentans_MGYG_HGUT_00024__.RAST.CDS.2351 or Paraclostridium_bifermentans_MGYG_HGUT_00024__.RAST.CDS.2265
   MetaNetX MNXR5821

9. R R butanediol dehydrogenase, EC 1.1.1.4
   R R 2 3 Butanediol + NAD+ <-> (R)-Acetoin + H+ + NADH  (cytoplasm)
   Genes: Paraclostridium_bifermentans_MGYG_HGUT_00024__.RAST.CDS.1644
   MetaNetX MNXR79587

10. (S,S)-Butane-2,3-diol:NAD+ oxidoreductase, EC 1.1.1.76
   (S,S)-2,3-Butanediol + NAD+ <-> (S)-Acetoin + H+ + NADH  (cytoplasm)
   Genes: Paraclostridium_bifermentans_MGYG_HGUT_00024__.RAST.CDS.1644
   MetaNetX MNXR7182

Genes: Paraclostridium_bifermentans_MGYG_HGUT_00024__.RAST.CDS.1119, Paraclostridium_bifermentans_MGYG_HGUT_00024__.RAST.CDS.1116, Paraclostridium_bifermentans_MGYG_HGUT_00024__.RAST.CDS.1118, Paraclostridium_bifermentans_MGYG_HGUT_00024__.RAST.CDS.1516, Paraclostridium_bifermentans_MGYG_HGUT_00024__.RAST.CDS.2615, Paraclostridium_bifermentans_MGYG_HGUT_00024__.RAST.CDS.1511, Paraclostridium_bifermentans_MGYG_HGUT_00024__.RAST.CDS.1510, Paraclostridium_bifermentans_MGYG_HGUT_00024__.RAST.CDS.1644, Paraclostridium_bifermentans_MGYG_HGUT_00024__.RAST.CDS.221, Paraclostridium_bifermentans_MGYG_HGUT_00024__.RAST.CDS.2352, Paraclostridium_bifermentans_MGYG_HGUT_00024__.RAST.CDS.2351, Paraclostridium_bifermentans_MGYG_HGUT_00024__.RAST.CDS.2265

Subsystem: Butanoate metabolism